Coenzyme A biosynthesis in Brevibacterium aurantiacum

Class: Cofactor biosynthesis. Proteins placed by automatic annotation (unreviewed entries).

Sub-pathway: CoA from (R)-pantothenate
Step 1 of 5: pantothenate kinase (EC 2.7.1.33). Genes: coaA (BAUR9175_01487, A0A2H1IMA5), coaA (FO013_15815, A0A556C9W8)
  (R)-pantothenate + ATP = (R)-4'-phosphopantothenate + ADP + H(+) [RHEA:16373]
Step 3 of 5: phosphopantothenoylcysteine decarboxylase (EC 4.1.1.36); phosphopantothenate--cysteine ligase (CTP) (EC 6.3.2.5). Genes: coaBC (BAUR9175_00100, A0A2H1HIK5), coaBC (FO013_06705, A0A556CKB0)
  N-[(R)-4-phosphopantothenoyl]-L-cysteine + H(+) = (R)-4'-phosphopantetheine + CO2 [RHEA:16793]
  (R)-4'-phosphopantothenate + L-cysteine + CTP = N-[(R)-4-phosphopantothenoyl]-L-cysteine + CMP + diphosphate + H(+) [RHEA:19397]
Step 4 of 5: pantetheine-phosphate adenylyltransferase (EC 2.7.7.3). Genes: coaD (BAUR9175_01055, A0A1D7W5K1), coaD (FO013_10375, A0A556CFF4)
  (R)-4'-phosphopantetheine + ATP + H(+) = 3'-dephospho-CoA + diphosphate [RHEA:19801]
Step 5 of 5: dephospho-CoA kinase (EC 2.7.1.24). Genes: coaE (BAUR9175_00068, A0A2H1HI70), coaE (FO013_06545, A0A556CK84)
  3'-dephospho-CoA + ATP = ADP + CoA + H(+) [RHEA:18245]
